Riboflavin, FMN and FAD metabolism in Aspergillus oryzae
Subsystem of panAsp_v2 (panAsp-GEM), a genome-scale metabolic model of Aspergillus oryzae. It holds 11 reactions and 12 genes.

1. GTP cyclohydrolase II (r1773), EC 3.5.4.25
   GTP => 2,5-diamino-6-hydroxy-4-(5'-phosphoribosylamino)-pyrimidine + formate + diphosphate  (cytoplasm)
   Genes: AO090701000398 or AO090012000551

2. Diaminohydroxyphosphoribosylaminopyrimidine deaminase (r1775), EC 3.5.4.26
   2,5-diamino-6-hydroxy-4-(5'-phosphoribosylamino)-pyrimidine => 5-amino-6-(5-phosphoribosylamino)uracil + NH3  (cytoplasm)

3. 5-amino-6-(5-phosphoribosylamino)uracil reductase (r1776), EC 1.1.1.193
   5-amino-6-(5-phosphoribosylamino)uracil + NADPH => 5-amino-6-(5'-phosphoribitylamino)uracil + NADP(+)  (cytoplasm)
   Genes: AO090206000013

4. Pyrimidine phosphatase (r1777), EC 3.1.3.-
   5-amino-6-(5'-phosphoribitylamino)uracil + H2O => 5-amino-6-ribityluracil + phosphate  (cytoplasm)

5. 6,7-dimethyl-8-ribityllumazine synthase (r1779)
   5-amino-6-ribityluracil + 2-hydroxy-3-oxobutyl phosphate => 6,7-dimethyl-8-(1-D-ribityl)lumazine + 2 H2O + phosphate  (cytoplasm)
   Genes: AO090003000004

6. 6,7-dimethyl-8-ribityllumazine synthase (r1780), EC 2.5.1.9
   6,7-dimethyl-8-(1-D-ribityl)lumazine => 5-amino-6-ribityluracil + riboflavin  (cytoplasm)
   Genes: AO090003000004 or AO090001000426

7. Riboflavin kinase (r1782), EC 2.7.1.26
   ATP + riboflavin => ADP + FMN  (cytoplasm)
   Genes: AO090001000701

8. FMN adenylyltransferase (r1783), EC 2.7.7.2
   ATP + FMN => FAD + diphosphate  (cytoplasm)
   Genes: AO090023000516

9. Acid phosphatase (r1784), EC 3.1.3.2
   FMN => phosphate + riboflavin  (cytoplasm)
   Genes: AO090103000338 or AO090103000018

10. 3,4-dihydroxy-2-butanone 4-phosphate synthase (r1778)
   D-ribulose 5-phosphate => 2-hydroxy-3-oxobutyl phosphate + formate  (cytoplasm)
   Genes: AO090003000439

11. Acid phosphatase (r1786), EC 3.1.3.2
   FMN => phosphate + riboflavin  (extracellular)
   Genes: AO090011000301;AO090009000416;AO090011000300 or AO090011000115